A KEGG organism pathway
Organism: Mycolicibacterium helvum (Prokaryotes > Bacteria > Actinomycetota > Mycolicibacterium)
Projected from a reference pathway through KEGG orthologs, so not all of it need apply to this organism.

Reactions:
* Dolichyl phosphate D-mannose + [Protein]-L-serine => (Man)1 (Ser/Thr)1. Dolichyl phosphate D-mannose + [Protein]-L-serine <=> Dolichyl phosphate + G13027 (R07620, EC 2.4.1.109). Catalysed by dolichyl-phosphate-mannose-protein mannosyltransferase: MHEL_33200.

The pathway described above: Mannose type O-glycan biosynthesis - Mycolicibacterium helvum
KEGG pathway mhev00515
Class: Metabolism > Glycan biosynthesis and metabolism
